Organism: Oryza australiensis

Inferred computationally, by protein orthology, from the curated rice pathway; names of forms and residue numbers follow that pathway's proteins.

Steps in order:

Step 1. Formation of Okazaki fragments
Processive complex => Processive complex:Okazaki fragment
Compartment: nucleoplasm
Catalyst: DNA polymerase delta tetramer, DNA-directed DNA polymerase activity (EC 2.7.7.7)
Where:
  Processive complex = complex of DNA polymerase delta tetramer, RNA primer:DNA primer:origin duplex:PCNA homotrimer
  DNA polymerase delta tetramer = complex of Homologues of POLD1, Homologues of POLD2, Ghost homologue of POLD3, Ghost homologue of POLD4
  Homologues of POLD1 = any of AuLcomp94031_c0_seq1, AuLcomp82148_c0_seq1, AuLcomp93869_c0_seq1
  Homologues of POLD2 = any of AuLcomp554575_c0_seq1, AuLcomp568018_c0_seq1
  RNA primer:DNA primer:origin duplex:PCNA homotrimer = complex of RNA primer:origin duplex:DNA primer, PCNA homotrimer
  RNA primer:origin duplex:DNA primer = complex of DNA primer, RNA primer:origin duplex:DNA polymerase alpha:primase complex
  RNA primer:origin duplex:DNA polymerase alpha:primase complex = complex of RNA primer, origin of replication, DNA polymerase alpha:primase
  DNA polymerase alpha:primase = complex of Ghost homologue of POLA1, Ghost homologue of POLA2, Ghost homologue of POLA3, Ghost homologue of POLA4
  PCNA homotrimer = complex of 3 Homologues of PCNA
  Homologues of PCNA = any of AuLcomp39565_c0_seq1, AuLcomp39593_c0_seq1
  Processive complex:Okazaki fragment = complex of Processive complex, Okazaki fragment
Follows, from another pathway: Formation of Processive complex
Followed by: step 2

Step 2. Formation of Flap intermediate
Processive complex:Okazaki fragment => Processive complex:Okazaki fragment:Flap
Compartment: nucleoplasm
Where:
  Processive complex:Okazaki fragment:Flap = complex of Processive complex:Okazaki fragment, Flap
Followed by: step 3

Step 3. Binding of RPA to the Flap
RPA-C + Processive complex:Okazaki fragment:Flap => Processive complex:Okazaki fragment:Flap:RPA heterotrimer
Compartment: nucleoplasm
Where:
  RPA-C = complex of Homologues of RPA3, Homologues of RPA1C, Ghost homologue of RPA2C
  Homologues of RPA3 = any of AuLcomp41455_c0_seq1, AuLcomp41440_c0_seq1
  Homologues of RPA1C = any of AuLcomp49299_c0_seq1, AuLcomp49288_c0_seq1
  Processive complex:Okazaki fragment:Flap:RPA heterotrimer = complex of Processive complex:Okazaki fragment:Flap, RPA-C

Participating genes (11): AuLcomp39565_c0_seq1, AuLcomp39593_c0_seq1, AuLcomp41440_c0_seq1, AuLcomp41455_c0_seq1, AuLcomp49288_c0_seq1, AuLcomp49299_c0_seq1, AuLcomp554575_c0_seq1, AuLcomp568018_c0_seq1, AuLcomp82148_c0_seq1, AuLcomp93869_c0_seq1, AuLcomp94031_c0_seq1

Name of the pathway: Lagging strand synthesis
Plant Reactome R-OAU-9675885

Part of: DNA strand Elongation